Organism: Exophiala aquamarina CBS 119918. Proteins placed by automatic annotation (unreviewed entries).

Sub-pathway: L-alanine and anthranilate from L-kynurenine
Step 1 of 1: kynureninase (EC 3.7.1.3). Genes: BNA5 (A1O9_11069, A0A072NZ02)
  3-hydroxy-L-kynurenine + H2O = 3-hydroxyanthranilate + L-alanine + H(+) [RHEA:25143]
  L-kynurenine + H2O = anthranilate + L-alanine + H(+) [RHEA:16813]

Pathway: L-kynurenine degradation (amino-acid degradation) in Exophiala aquamarina CBS 119918.
